Transport in Sphingomonas haloaromaticamans P3
Subsystem of EMBL GEMs Sphingomonas haloaromaticamans P3, a genome-scale metabolic model of Sphingomonas haloaromaticamans P3. It holds 71 reactions and 39 genes.
The model file names no subsystems; reactions are grouped by the subsystem or pathway that their identifiers have in BiGG, VMH, KEGG or MetaCyc, so a group may be only a fragment of its pathway.

- H+ [extracellular space] + 2-Phosphoglycolate [extracellular space] <-> 2-Phosphoglycolate [cytosol] + H+ [cytosol]. 2 Phosphoglycolate transport inout via proton symport, no gene assigned.
- Phosphoenolpyruvate [cytosol] + N-Acetyl-D-glucosamine [extracellular space] -> N-Acetyl-D-glucosamine 6-phosphate [cytosol] + Pyruvate [cytosol]. N-Acetyl-D-glucosamine transport via PEP:Pyr PTS, encoded by WP_015457335.1 and WP_070933516.1 and WP_070934142.1.
- ATP [cytosol] + H2O [cytosol] + R Acetoin [extracellular space] -> ADP [cytosol] + H+ [cytosol] + Phosphate [cytosol] + R Acetoin [cytosol]. Acetoin transport via ABC system, no gene assigned.
- Adenosine [extracellular space] + H+ [extracellular space] -> Adenosine [cytosol] + H+ [cytosol]. Adenosine transport in via proton symport, encoded by WP_015458377.1.
- L-Asparagine [extracellular space] + H+ [extracellular space] <-> L-Asparagine [cytosol] + H+ [cytosol]. L asparagine reversible transport via proton symport, no gene assigned.
- L-Aspartate [extracellular space] + H+ [extracellular space] <-> L-Aspartate [cytosol] + H+ [cytosol]. L aspartate reversible transport via proton symport, encoded by WP_015457064.1.
- R R 2 3 Butanediol [cytosol] <-> R R 2 3 Butanediol [extracellular space]. R R  butanediol transport, no gene assigned.
- ATP [cytosol] + H2O [cytosol] + Butanesulfonate [extracellular space] -> ADP [cytosol] + H+ [cytosol] + Phosphate [cytosol] + Butanesulfonate [cytosol]. Butanesulfonate transport via ABC system, encoded by WP_015459842.1 and WP_015459844.1 and WP_084652968.1.
- ATP [cytosol] + Calcium [cytosol] + H2O [cytosol] -> ADP [cytosol] + H+ [cytosol] + Phosphate [cytosol] + Calcium [extracellular space]. Calcium efflux  via ABC system (EC 3.6.3, 3.6.3.8), encoded by WP_070933588.1.
- ATP [cytosol] + Cadmium [cytosol] + H2O [cytosol] -> ADP [cytosol] + H+ [cytosol] + Phosphate [cytosol] + Cadmium [extracellular space]. Cadmium transport out via ABC system (EC 3.6.3.46), encoded by WP_004212886.1.
- ATP [cytosol] + H2O [cytosol] + Cellulose (n=6 repeating units) [extracellular space] -> ADP [cytosol] + H+ [cytosol] + Phosphate [cytosol] + Cellulose (n=6 repeating units) [cytosol]. Oligo-cellulose (6) transport via ABC system, no gene assigned.
- ATP [cytosol] + H2O [cytosol] + Choline sulfate [extracellular space] -> ADP [cytosol] + H+ [cytosol] + Phosphate [cytosol] + Choline sulfate [cytosol]. Choline sulfate transport in via ABC system, no gene assigned.
- Citrate [extracellular space] + H+ [extracellular space] + Mn2+ [extracellular space] -> Citrate [cytosol] + H+ [cytosol] + Mn2+ [cytosol]. Citrate transport in via Mn complex, no gene assigned.
- Co2+ [cytosol] <-> Co2+ [extracellular space]. Cobalt (Co+2) transport via diffusion (extracellular to cytoplasm), encoded by WP_015458824.1.
- H+ [extracellular space] + Chromate [cytosol] -> H+ [cytosol] + Chromate [extracellular space]. Chromate transport out via proton antiport, no gene assigned.
- ATP [cytosol] + Cu2+ [cytosol] + H2O [cytosol] -> ADP [cytosol] + H+ [cytosol] + Phosphate [cytosol] + Cu2+ [extracellular space]. Copper export via ATPase (EC 3.6.3.4), encoded by WP_070932605.1.
- ATP [cytosol] + H2O [cytosol] + L-Cystathionine [extracellular space] -> ADP [cytosol] + L-Cystathionine [cytosol] + H+ [cytosol] + Phosphate [cytosol]. L cystine transport via ABC system, no gene assigned.
- Cytidine [extracellular space] + H+ [extracellular space] -> Cytidine [cytosol] + H+ [cytosol]. Cytidine transport in via proton symport, encoded by WP_015458377.1.
- H+ [extracellular space] + D-Serine [extracellular space] <-> H+ [cytosol] + D-Serine [cytosol]. D-serine transport via proton symport, no gene assigned.
- ATP [cytosol] + H2O [cytosol] + Ethanesulfonate [extracellular space] -> ADP [cytosol] + H+ [cytosol] + Phosphate [cytosol] + Ethanesulfonate [cytosol]. Ethanesulfonate transport via ABC system, encoded by WP_015459842.1 and WP_015459844.1 and WP_084652968.1.
- ATP [cytosol] + H2O [cytosol] + Fe2+ [extracellular space] -> ADP [cytosol] + Fe2+ [cytosol] + H+ [cytosol] + Phosphate [cytosol]. Iron (II) transport via ABC system, encoded by WP_070933597.1.
- H+ [extracellular space] + Folate [extracellular space] <-> H+ [cytosol] + Folate [cytosol]. Folate transport via proton simport, no gene assigned.
- Phosphoenolpyruvate [cytosol] + D-Fructose [extracellular space] -> D-Fructose 1-phosphate [cytosol] + Pyruvate [cytosol]. D-fructose transport via PEP:Pyr PTS, encoded by WP_084652809.1.
- D-Fructose [periplasm] + H+ [periplasm] -> D-Fructose [cytosol] + H+ [cytosol]. D-fructose transport in via proton symport (periplasm), encoded by WP_070932301.1.
- Fumarate [extracellular space] + H+ [extracellular space] <-> Fumarate [cytosol] + H+ [cytosol]. Fumarate reversible transport via symport, encoded by WP_015457064.1.
- D-Galactonate [extracellular space] + H+ [extracellular space] <-> D-Galactonate [cytosol] + H+ [cytosol]. D-galactonate transport via proton symport, reversible, encoded by WP_084653443.1.
- D-Galactose [extracellular space] + H+ [extracellular space] -> D-Galactose [cytosol] + H+ [cytosol]. D galactose transport in via proton symport, encoded by WP_015458034.1.
- D-Galacturonate [extracellular space] + H+ [extracellular space] <-> D-Galacturonate [cytosol] + H+ [cytosol]. D-galacturonate transport via proton symport, reversible, encoded by WP_015457812.1 or WP_041865386.1.
- D-Glucuronate [extracellular space] + H+ [extracellular space] <-> D-Glucuronate [cytosol] + H+ [cytosol]. D-glucuronate transport via proton symport, reversible, encoded by WP_015457812.1 or WP_041865386.1.
- ATP [cytosol] + H2O [cytosol] + Beta-1,3/1,4-glucan (Barley, n=6, Glc beta1->3,4 Glc) [extracellular space] -> ADP [cytosol] + H+ [cytosol] + Phosphate [cytosol] + Beta-1,3/1,4-glucan (Barley, n=6, Glc beta1->3,4 Glc) [cytosol]. Glucan transport via ATP transporter, no gene assigned.
- ATP [cytosol] + H2O [cytosol] + Beta-1,3/1,4-glucan (Barley, n=4, Glc beta1->3,4 Glc) [extracellular space] -> ADP [cytosol] + H+ [cytosol] + Phosphate [cytosol] + Beta-1,3/1,4-glucan (Barley, n=4, Glc beta1->3,4 Glc) [cytosol]. Glucan transport via ATP transporter, no gene assigned.
- L-Glutamate [extracellular space] + H+ [extracellular space] <-> L-Glutamate [cytosol] + H+ [cytosol]. L glutamate transport via proton symport  reversible, encoded by WP_015457064.1 or WP_070932521.1.
- L-Glutamate [extracellular space] + Sodium [extracellular space] -> L-Glutamate [cytosol] + Sodium [cytosol]. Na+/glutamate symport, encoded by WP_015457064.1 or WP_070932521.1.
- Glycine betaine [extracellular space] + H+ [extracellular space] <-> Glycine betaine [cytosol] + H+ [cytosol]. Glycine betaine transport via proton symport, reversible, no gene assigned.
- Carbonic acid [extracellular space] <-> Carbonic acid [cytosol]. H2CO3TP, no gene assigned.
- H+ [periplasm] + Hexadecanoate (n-C16:0) [periplasm] -> H+ [cytosol] + Hexadecanoate (n-C16:0) [cytosol]. Hexadecanoate transport via proton symport, encoded by WP_070934169.1.
- ATP [cytosol] + H2O [cytosol] + Hexanesulfonate [extracellular space] -> ADP [cytosol] + H+ [cytosol] + Phosphate [cytosol] + Hexanesulfonate [cytosol]. Hexanesulfonate transport via ABC system, encoded by WP_015459842.1 and WP_015459844.1 and WP_084652968.1.
- Hg2+ [extracellular space] <-> Hg2+ [cytosol]. Mercury transport, no gene assigned.
- Indole 3 acetaldehyde [cytosol] <-> Indole 3 acetaldehyde [extracellular space]. Indoleacetaldehyde transport  extracellular, no gene assigned.
- H+ [extracellular space] + Myo-Inositol [extracellular space] <-> H+ [cytosol] + Myo-Inositol [cytosol]. Inositol transport in via proton symport, no gene assigned.
- ATP [cytosol] + H2O [cytosol] + Isethionate [extracellular space] -> ADP [cytosol] + H+ [cytosol] + Phosphate [cytosol] + Isethionate [cytosol]. Isethionate transport via ABC system, encoded by WP_015459842.1 and WP_015459844.1 and WP_084652968.1.
- L-Leucine [periplasm] + Sodium [periplasm] <-> L-Leucine [cytosol] + Sodium [cytosol]. L-leucine transport in via sodium symport, no gene assigned.
- ATP [cytosol] + H2O [cytosol] + Laminaribiose [extracellular space] -> ADP [cytosol] + H+ [cytosol] + Phosphate [cytosol] + Laminaribiose [cytosol]. Laminoribiose transport via ABC-transporter, no gene assigned.
- L-Lysine [cytosol] + H+ [extracellular space] -> H+ [cytosol] + L-Lysine [extracellular space]. L lysine transport out via proton antiport reversible, encoded by WP_015457727.1.
- H+ [extracellular space] + L-Malate [extracellular space] <-> H+ [cytosol] + L-Malate [cytosol]. L malate reversible transport via proton symport, encoded by WP_015457064.1.
- H+ [extracellular space] + D-Mannose 1-phosphate [extracellular space] <-> H+ [cytosol] + D-Mannose 1-phosphate [cytosol]. MAN1P transport inout via proton symport, no gene assigned.
- ATP [cytosol] + H2O [cytosol] + L-Methionine [extracellular space] -> ADP [cytosol] + H+ [cytosol] + L-Methionine [cytosol] + Phosphate [cytosol]. L-methionine transport via ABC system, encoded by WP_070933130.1 and WP_070933132.1 and WP_070933133.1.
- ATP [cytosol] + H2O [cytosol] + L methionine R oxide [extracellular space] -> ADP [cytosol] + H+ [cytosol] + Phosphate [cytosol] + L methionine R oxide [cytosol]. L methionine R oxide transport via ABC system, encoded by WP_070933130.1 and WP_070933132.1 and WP_070933133.1.
- ATP [cytosol] + H2O [cytosol] + Magnesium [extracellular space] -> ADP [cytosol] + H+ [cytosol] + Magnesium [cytosol] + Phosphate [cytosol]. Magnesium transport via ABC system (EC 3.6.3.2), encoded by WP_070936114.1.
- Magnesium [extracellular space] -> Magnesium [cytosol]. Magnesium transport in/out via permease (no H+), encoded by WP_015458824.1 or WP_070931635.1 or WP_070932905.1.
- ATP [cytosol] + H2O [cytosol] + Methanesulfonate [extracellular space] -> ADP [cytosol] + H+ [cytosol] + Methanesulfonate [cytosol] + Phosphate [cytosol]. Methanesulfonate transport via ABC system, encoded by WP_015459842.1 and WP_015459844.1 and WP_084652968.1.
- Sodium [cytosol] + 2 H+ [extracellular space] -> 2 H+ [cytosol] + Sodium [extracellular space]. Sodium proton antiporter (H:NA is 2), encoded by WP_070931579.1.
- ATP [cytosol] + H2O [cytosol] + Nickel [extracellular space] -> ADP [cytosol] + H+ [cytosol] + Nickel [cytosol] + Phosphate [cytosol]. Nickel transport via ABC system (EC 3.6.3.24), encoded by WP_070933107.1.
- H+ [periplasm] + Undecaprenyl diphosphate galactose-rhamnose-mannose-abequose-acetyl [cytosol] -> H+ [cytosol] + Undecaprenyl diphosphate galactose-rhamnose-mannose-abequose-acetyl [periplasm]. O-antigen unit (O5) translocase, no gene assigned.
- Undecaprenyl diphosphate galactose-rhamnose-mannose-abequose-acetyl [periplasm] -> Undecaprenyl diphosphate galactose-rhamnose-mannose-abequose-acetyl [extracellular space]. O-antigen unit (O5) translocase, no gene assigned.
- H+ [periplasm] + Octadecanoate (n-C18:0) [periplasm] -> H+ [cytosol] + Octadecanoate (n-C18:0) [cytosol]. Octadecanoate transport via proton symport, encoded by WP_070933524.1.
- H+ [periplasm] + Octadecenoate (n-C18:1) [periplasm] -> H+ [cytosol] + Octadecenoate (n-C18:1) [cytosol]. Octadecenoate transport via proton symport, encoded by WP_070933524.1.
- ATP [cytosol] + H2O [cytosol] + Phosphate [extracellular space] -> ADP [cytosol] + H+ [cytosol] + 2 Phosphate [cytosol]. Phosphate transport via ABC system (EC 3.6.3.27), encoded by WP_051128778.1 or (WP_015457049.1 and WP_051128778.1 and WP_070933992.1 and WP_070935800.1).
- H+ [extracellular space] + Shikimate [extracellular space] <-> H+ [cytosol] + Shikimate [cytosol]. SKMt2, encoded by WP_070933999.1.
- H+ [extracellular space] + Sulfate [extracellular space] -> H+ [cytosol] + Sulfate [cytosol]. Sulfate transport in via proton symport, encoded by WP_070934696.1.
- Sulfur [extracellular space] <-> Sulfur [cytosol]. Sulfur diffusion, spontaneous (no gene).
- ATP [cytosol] + H2O [cytosol] + Sulfoacetate [extracellular space] -> ADP [cytosol] + H+ [cytosol] + Phosphate [cytosol] + Sulfoacetate [cytosol]. Sulfoacetate transport via ABC system, encoded by WP_015459842.1 and WP_015459844.1 and WP_084652968.1.
- ATP [cytosol] + H2O [cytosol] + Taurine [extracellular space] -> ADP [cytosol] + H+ [cytosol] + Phosphate [cytosol] + Taurine [cytosol]. Taurine transport via ABC system (EC 3.6.3.36), encoded by WP_015459842.1 and WP_015459844.1 and WP_084652968.1.
- H+ [extracellular space] + Thymidine [extracellular space] -> H+ [cytosol] + Thymidine [cytosol]. Thymidine transport in via proton symport, encoded by WP_015458377.1.
- H+ [extracellular space] + Urate [extracellular space] <-> H+ [cytosol] + Urate [cytosol]. Urate permease, encoded by WP_070932350.1.
- H+ [extracellular space] + Xanthine [extracellular space] -> H+ [cytosol] + Xanthine [cytosol]. Xanthine transport in via proton symport, encoded by WP_070932350.1.
- ATP [cytosol] + H2O [cytosol] + Xylotriose [extracellular space] -> ADP [cytosol] + H+ [cytosol] + Phosphate [cytosol] + Xylotriose [cytosol]. Xylotriose ABC transport, no gene assigned.
- ATP [cytosol] + H2O [cytosol] + Xylan (4 backbone units, 1 glcur side chain) [extracellular space] -> ADP [cytosol] + H+ [cytosol] + Phosphate [cytosol] + Xylan (4 backbone units, 1 glcur side chain) [cytosol]. Oligo-xylan ABC transport, no gene assigned.
- ATP [cytosol] + H2O [cytosol] + Xylobiose [extracellular space] -> ADP [cytosol] + H+ [cytosol] + Phosphate [cytosol] + Xylobiose [cytosol]. Xylobiose ABC transport, no gene assigned.
- H+ [extracellular space] + D-Xylose [extracellular space] -> H+ [cytosol] + D-Xylose [cytosol]. D-xylose transport in via proton symport, encoded by WP_070934102.1.
- ATP [cytosol] + H2O [cytosol] + Zinc [extracellular space] -> ADP [cytosol] + H+ [cytosol] + Phosphate [cytosol] + Zinc [cytosol]. Zinc transport via ABC system (EC 3.6.3.5), no gene assigned.